(R)-pantothenate biosynthesis in Terrihabitans soli

Class: Cofactor biosynthesis. Proteins placed by automatic annotation (unreviewed entries).

Sub-pathway: (R)-pantoate from 3-methyl-2-oxobutanoate
Step 1 of 2: 3-methyl-2-oxobutanoate hydroxymethyltransferase (EC 2.1.2.11). Genes: panB3 (IZ6_15590, A0A6S6QKF1)
  (6R)-5,10-methylene-5,6,7,8-tetrahydrofolate + 3-methyl-2-oxobutanoate + H2O = 2-dehydropantoate + (6S)-5,6,7,8-tetrahydrofolate [RHEA:11824]
Step 2 of 2: 2-dehydropantoate 2-reductase (EC 1.1.1.169). Genes: IZ6_02550 (A0A6S6QRK7)
  (R)-pantoate + NADP(+) = 2-dehydropantoate + NADPH + H(+) [RHEA:16233]

Sub-pathway: beta-alanine from L-aspartate
Step 1 of 1: aspartate 1-decarboxylase (EC 4.1.1.11). Genes: panD (IZ6_22750, A0A6S6QWY1)
  L-aspartate + H(+) = beta-alanine + CO2 [RHEA:19497]

Sub-pathway: (R)-pantothenate from (R)-pantoate and beta-alanine
Step 1 of 1: pantoate--beta-alanine ligase (AMP-forming) (EC 6.3.2.1). Genes: panC2 (IZ6_18790, A0A6S6QL75)
  (R)-pantoate + beta-alanine + ATP = (R)-pantothenate + AMP + diphosphate + H(+) [RHEA:10912]
